EMBL GEMs Carboxydothermus hydrogenoformans Z 2901: Pyruvate metabolism
Organism: Carboxydothermus hydrogenoformans Z 2901
9 reactions and 8 genes.
The model file names no subsystems; reactions are grouped by the subsystem or pathway that their identifiers have in BiGG, VMH, KEGG or MetaCyc, so a group may be only a fragment of its pathway.

- Acetate + ATP <=> Acetyl phosphate + ADP in the cytosol. Acetate kinase (EC 2.7.2.15), encoded by WP_011344362.1.
- Acetyl-CoA + Phosphate <=> Acetyl phosphate + CoA in the cytosol. Phosphotransacetylase (EC 2.3.1.8), encoded by WP_011344363.1.
- Acetate + ATP + CoA => Acetyl-CoA + AMP + Diphosphate in the cytosol. Acetyl-CoA synthetase (EC 6.2.1.1), encoded by WP_011343590.1.
- Acetaldehyde + CoA + NAD+ <=> Acetyl-CoA + H+ + NADH in the cytosol. Acetaldehyde dehydrogenase (acetylating) (EC 1.2.1.10), encoded by WP_011344189.1 or WP_049752090.1.
- Acetyl-CoA + 2 H+ + 2 NADH => CoA + Ethanol + 2 NAD+ in the cytosol. Acetaldehyde dehydrogenase, encoded by WP_049752090.1.
- Ethanol + NAD+ <=> Acetaldehyde + H+ + NADH in the cytosol. Alcohol dehydrogenase (ethanol) (EC 1.1.1.71), encoded by WP_011343848.1 or WP_049752090.1.
- Acetaldehyde + H+ + NADH => Ethanol + NAD+ in the cytosol. Alcohol dehydrogenase  reverse rxn  acetaldehyde   ethanol (EC 1.1.1.71), encoded by WP_049752090.1.
- L-Lactate <=> D-Lactate in the cytosol. Lactate racemase (EC 5.1.2.1), encoded by WP_011343014.1.
- H+ + Oxaloacetate => CO2 + Pyruvate in the cytosol. Oxaloacetate decarboxylase (EC 4.1.1.3), encoded by WP_011344891.1.